# Novobiocin biosynthesis - Oligella ureolytica
KEGG pathway oue00401
Organism: Oligella ureolytica (Prokaryotes > Bacteria > Betaproteobacteria > Oligella)
Derived from the reference map by orthology, which does not show that the pathway is active here.
Class: Metabolism > Biosynthesis of other secondary metabolites

## Reactions
* L-Tyrosine <=> 3-(4-Hydroxyphenyl)pyruvate. L-Tyrosine + 2-Oxoglutarate <=> 3-(4-Hydroxyphenyl)pyruvate + L-Glutamate (R00734, EC 2.6.1.57, 2.6.1.9). Catalysed by histidinol-phosphate aminotransferase: I6G29_13340; aromatic-amino-acid transaminase: I6G29_12405.
* Prephenate => 3-(4-Hydroxyphenyl)pyruvate. Prephenate + NAD+ <=> 3-(4-Hydroxyphenyl)pyruvate + CO2 + NADH + H+ (R01728, EC 1.3.1.12). Catalysed by prephenate dehydrogenase: I6G29_12530.
